Sulfur metabolism - Qipengyuania aurantiaca
KEGG pathway qar00920
Organism: Qipengyuania aurantiaca (Prokaryotes > Bacteria > Alphaproteobacteria > Qipengyuania)
Derived from the reference map by orthology, which does not show that the pathway is active here.
Only part of this genome's gene assignments is listed here.
Class: Metabolism > Energy metabolism

[Cysteine biosynthesis, serine => cysteine (module M00021, complete in this genome)]
Step 1: L-Serine => O-Acetyl-L-serine. L-Serine + Acetyl-CoA <=> O-Acetyl-L-serine + CoA (R00586, EC 2.3.1.30). Catalysed by serine O-acetyltransferase: K3148_01105.
Step 2: O-Acetyl-L-serine + Hydrogen sulfide => L-Cysteine. O-Acetyl-L-serine + Hydrogen sulfide <=> L-Cysteine + Acetate (R00897, EC 2.5.1.47). Catalysed by cysteine synthase: K3148_01685, cysK (K3148_12065).

[Assimilatory sulfate reduction, sulfate => H2S (module M00176, partly present)]
Step 1: Sulfate <=> Adenylyl sulfate. ATP + Sulfate <=> Diphosphate + Adenylyl sulfate (R00529, EC 2.7.7.4). Catalysed by bifunctional enzyme CysN/CysC: cysN (K3148_01510); sulfate adenylyltransferase subunit 2: cysD (K3148_01515).
Step 2: Adenylyl sulfate => 3'-Phosphoadenylyl sulfate. ATP + Adenylyl sulfate <=> ADP + 3'-Phosphoadenylyl sulfate (R00509, EC 2.7.1.25). Catalysed by bifunctional enzyme CysN/CysC: cysN.
Step 3: 3'-Phosphoadenylyl sulfate => Sulfite. Thioredoxin + 3'-Phosphoadenylyl sulfate <=> Thioredoxin disulfide + Sulfite + Adenosine 3',5'-bisphosphate (R02021, EC 1.8.4.8). Catalysed by phosphoadenosine phosphosulfate reductase: K3148_03045.
Step 4: Sulfite <=> Hydrogen sulfide. Hydrogen sulfide + 3 NADP+ + 3 H2O <=> Sulfite + 3 NADPH + 3 H+ (R00858, EC 1.8.1.2). Catalysed by sulfite reductase (NADPH) hemoprotein beta-component: K3148_03040.

[Further reactions]
* 3-(Methylthio)propanoyl-CoA => 3-(Methylthio)acryloyl-CoA. 3-(Methylthio)propanoyl-CoA + Acceptor <=> 3-(Methylthio)acryloyl-CoA + Reduced acceptor (R11130, EC 1.3.99.41). Catalysed by 3-(methylsulfanyl)propanoyl-CoA dehydrogenase: K3148_05280, K3148_12060.
* 3'-Phosphoadenylyl sulfate => Adenylyl sulfate. 3'-Phosphoadenylyl sulfate + H2O <=> Adenylyl sulfate + Orthophosphate (R00508, EC 3.1.3.7). Catalysed by 3'(2'), 5'-bisphosphate nucleotidase: K3148_08625.
* O-Succinyl-L-homoserine + Hydrogen sulfide => Succinate + L-Homocysteine. O-Succinyl-L-homoserine + Hydrogen sulfide <=> L-Homocysteine + Succinate (R01288, EC 2.5.1.-). Catalysed by O-succinylhomoserine sulfhydrylase: metZ (K3148_00465).
* Hydrogen sulfide => Polysulfide. n Hydrogen sulfide + n Quinone <=> Polysulfide + n Hydroquinone (R10152, EC 1.8.5.4). Catalysed by sulfide:quinone oxidoreductase: K3148_09180.
* Thiosulfate => Sulfite. Thiosulfate + Cyanide ion <=> Sulfite + Thiocyanate (R01931, EC 2.8.1.1). Catalysed by thiosulfate/3-mercaptopyruvate sulfurtransferase: K3148_09120.
* L-Homoserine => O-Succinyl-L-homoserine. Succinyl-CoA + L-Homoserine <=> CoA + O-Succinyl-L-homoserine (R01777, EC 2.3.1.46). Catalysed by homoserine O-acetyltransferase/O-succinyltransferase: K3148_06145.

[Modules complete in this genome]
* Cysteine biosynthesis, serine => cysteine (M00021)
